Purine nucleoside salvage in Enterocloster lavalensis

Class: Purine metabolism. Proteins placed by automatic annotation (unreviewed entries).

Member: purine-nucleoside phosphorylase (EC 2.4.2.1). Genes: SAMN05216313_13325 (A0A1I0JQR4)
  a purine 2'-deoxy-D-ribonucleoside + phosphate = a purine nucleobase + 2-deoxy-alpha-D-ribose 1-phosphate [RHEA:36431]
